Acetoin degradation in Nocardioides anomalus

Class: Ketone degradation. Proteins placed by automatic annotation (unreviewed entries).

Other members. Genes: G5V58_20000 (A0A6G6WHR8)
